Cell cycle organisation > DNA replication > maturation > ribonuclease H2 complex
Petunia axillaris, MapMan bin assignment (PLAZA 5.0)

Identifier: 13.2.4.1
Parent bin: Cell cycle organisation > DNA replication > maturation
Child terms with annotated genes: Cell cycle organisation > DNA replication > maturation > ribonuclease H2 complex > subunit A (1); Cell cycle organisation > DNA replication > maturation > ribonuclease H2 complex > subunit B (1); Cell cycle organisation > DNA replication > maturation > ribonuclease H2 complex > subunit C (1)

Cell cycle organisation > DNA replication > maturation > ribonuclease H2 complex > subunit A (1):
Peaxi162Scf00173g00110

Cell cycle organisation > DNA replication > maturation > ribonuclease H2 complex > subunit B (1):
Peaxi162Scf00314g00636

Cell cycle organisation > DNA replication > maturation > ribonuclease H2 complex > subunit C (1):
Peaxi162Scf00149g00921
